# altered reverse cholesterol transport pathway

Organism: Rattus rattus
Source: Rat Genome Database Pathway Ontology annotations
Evidence codes: ISO sequence orthology

An impaired pathway of reverse cholesterol transport and efflux can pose a risk for the development of cardiovascular disease. This varies in severity and manifestation depending on which gene in the pathway is affected.

Genes annotated directly (1):
- Abca1 (ATP binding cassette subfamily A member 1): ISO PMID:11086027

Identifier: PW:0000544
Parent terms: is a altered lipoprotein metabolic pathway; is a reverse cholesterol transport pathway; is a altered cholesterol transport pathway
